One subsystem of Path2Models BMID000000140699, a genome-scale metabolic model of Micromonospora sp. (strain L5): 5 reactions and 10 genes.
The model assigns no subsystems; reactions are grouped by the KEGG pathway of their KEGG reaction, so a group may be only a fragment of its pathway. Arrows are two-way because the pipeline did not curate directions.

- H2O + citraconate(2-) ⇌ D-erythro-3-methylmalate(2-) in the intracellular. R03898 (EC 4.2.1.35), encoded by ML5_1575 or ML5_1576. KEGG R03898.
- NADH(2-) + CO(2) + 2-oxobutanoate ⇌ D-erythro-3-methylmalate(2-) + NAD(+) in the intracellular. (2R,3S)-3-methylmalate:NAD+ oxidoreductase (EC 1.1.1.85, 1.1.1.n5), encoded by ML5_1554 or ML5_3221. KEGG R00994.
- H2O + citraconate(2-) ⇌ D-citramalate(2-) in the intracellular. (R)-2-Methylmalate hydro-lyase (EC 4.2.1.35), encoded by ML5_1575 or ML5_1576. KEGG R03896.
- H(+) + 2 pyruvate ⇌ CO(2) + 2-acetyllactate in the intracellular. pyruvate:pyruvate acetaldehydetransferase (decarboxylating) (EC 2.2.1.6, 4.1.3.18), encoded by ML5_1503 or ML5_1548 or ML5_1549 or MetaCyc_GHVN_1573_MONOMER. KEGG R00006, R00226.
- CoA + itaconate(2-) + ATP ⇌ itaconyl-CoA(5-) + ADP + phosphate in the intracellular. Itaconate:CoA ligase (ADP-forming) (EC 6.2.1.5), encoded by ML5_0490 or ML5_0491. KEGG R02404.

Subsystem: C5-Branched dibasic acid metabolism